A KEGG organism pathway
Organism: Alkaliphilus metalliredigens (Prokaryotes > Bacteria > Clostridia > Alkaliphilus)
Projected from a reference pathway through KEGG orthologs, so not all of it need apply to this organism.

[Genes]
* Amet_0341: glycosyl transferase, family 4 [K02851; EC 2.7.8.33, 2.7.8.35]
* Amet_1980: membrane bound O-acyl transferase, MBOAT family protein [K19294]
* Amet_4502: serine O-acetyltransferase [K00640; EC 2.3.1.30]

This pathway is Exopolysaccharide biosynthesis - Alkaliphilus metalliredigens.
KEGG pathway amt00543
Class: Metabolism > Glycan biosynthesis and metabolism
